CTP biosynthesis via salvage pathway in Merops nubicus

Class: Pyrimidine metabolism. Proteins placed by automatic annotation (unreviewed entries).

Sub-pathway: CTP from cytidine
Step 1 of 3: uridine/cytidine kinase (EC 2.7.1.48). Genes: N331_02453 (A0A091S793)
  uridine + ATP = UMP + ADP + H(+) [RHEA:16825]
  cytidine + ATP = CMP + ADP + H(+) [RHEA:24674]
Step 1 of 3: uridine/cytidine kinase (EC 2.7.1.48). Genes: N331_10916 (A0A091QW74)
  cytidine + ATP = CMP + ADP + H(+) [RHEA:24674]
  uridine + ATP = UMP + ADP + H(+) [RHEA:16825]
